# Solute transport > carrier-mediated transport > MOP superfamily > MATE family

Organism: Oryza brachyantha
Source: MapMan bin assignment (PLAZA 5.0)

Solute transport > carrier-mediated transport > MOP superfamily > MATE family > metabolite transporter (DTX) (42):
- LOC102699835 (protein DETOXIFICATION 33-like)
- LOC102702386 (protein DETOXIFICATION 16-like)
- LOC102702428 (protein DETOXIFICATION 41)
- LOC102702589 (protein DETOXIFICATION 34-like)
- LOC102705154 (protein DETOXIFICATION 49-like)
- LOC102708559 (protein DETOXIFICATION 16-like)
- LOC102710417 (protein DETOXIFICATION 16-like)
- LOC102710534 (protein DETOXIFICATION 12-like)
- LOC102710664 (protein DETOXIFICATION 49-like)
- LOC102711995 (protein DETOXIFICATION 18-like)
- LOC102712537 (protein DETOXIFICATION 14-like)
- LOC102713780 (protein DETOXIFICATION 21-like)
- LOC102717602 (protein DETOXIFICATION 40-like)
- LOC102719424 (protein DETOXIFICATION 16-like)
- LOC102719705 (protein DETOXIFICATION 16-like)
- LOC102722385 (protein DETOXIFICATION 40-like)
- OB01G36000
- OB02G44470
- OB03G16560
- OB03G19480
- OB03G32600
- OB03G32620
- OB03G32640
- OB03G34570
- OB03G47460
- OB03G48750
- OB04G12850
- OB04G17050
- OB06G26020
- OB06G34610
- OB07G21320
- OB07G22010
- OB08G25350
- OB08G29270
- OB08G29640
- OB09G19920
- OB09G23530
- OB10G23330
- OB11G11330
- OB11G11340
- OB12G22230
- OB12G25660

Solute transport > carrier-mediated transport > MOP superfamily > MATE family > metabolite transporter (EDS5) (1):
OB02G11590

Solute transport > carrier-mediated transport > MOP superfamily > MATE family > metal-citrate complex transporter (FRD) (7):
OB09G25270, LOC102705239, OB02G45440, OB11G10240, LOC102716350, OB12G10520, LOC102704018

Identifier: 24.2.4.1
Parent bin: Solute transport > carrier-mediated transport > MOP superfamily
Child terms with annotated genes: Solute transport > carrier-mediated transport > MOP superfamily > MATE family > metabolite transporter (DTX) (42); Solute transport > carrier-mediated transport > MOP superfamily > MATE family > metabolite transporter (EDS5) (1); Solute transport > carrier-mediated transport > MOP superfamily > MATE family > metal-citrate complex transporter (FRD) (7)
